EMBL GEMs Paraburkholderia caryophylli Ballard 720: Vitamins and Cofactor Biosynthesis
Organism: Paraburkholderia caryophylli Ballard 720
3 reactions and 3 genes.
The model file names no subsystems; reactions are grouped by the subsystem or pathway that their identifiers have in BiGG, VMH, KEGG or MetaCyc, so a group may be only a fragment of its pathway.

reaction | equation | compartment | EC | gene rule | PMID
Acyl Carrier Protein Synthase | CoA + H2O -> 2 H+ + Pantetheine 4'-phosphate + Adenosine 3',5'-bisphosphate | cytosol | 3.6.1.- | U0034_RS15655 [WP_085226538_1] | -
2C-methyl-D-erythritol 2,4 cyclodiphosphate dehydratase | 2-C-methyl-D-erythritol 2,4-cyclodiphosphate + H+ + Ferredoxin (reduced form 4:2) -> 1-hydroxy-2-methyl-2-(E)-butenyl 4-diphosphate + H2O + Ferredoxin (oxidized form 4:2) | cytosol | - | ispG [WP_085229200_1] | -
Phosphopantothenate-cysteine ligase | D-4'-Phosphopantothenate + CTP + L-Cysteine -> N-((R)-4-Phosphopantothenoyl)-L-cysteine + CDP + H+ + Phosphate | cytosol | 6.3.2.5 | coaBC [WP_085230406_1] | -